Bacillus licheniformis 14ADL4

Carbohydrate-active enzymes of this genome, by CAZy family (locus or protein name [GenBank protein]).
Taxonomy ID: 1402
Lineage: cellular organisms; Bacteria; Bacillati; Bacillota; Bacilli; Caryophanales; Bacillaceae; Bacillus; Bacillus subtilis group
Glycoside Hydrolases (GH) in 59 proteins; GlycosylTransferases (GT) in 44 proteins; Polysaccharide Lyases (PL) in 7 proteins; Carbohydrate Esterases (CE) in 12 proteins; Auxiliary Activitys (AA) in 1 proteins; Carbohydrate-Binding Modules (CBM) in 26 proteins

GH1 (6): BL14DL4_02411 (BglB) [AVI47639.1]; BL14DL4_02988 [AVI48171.1]; BL14DL4_02450 [AVI47678.1]; BL14DL4_03341 [AVI48509.1]; BL14DL4_00779 (BglA) [AVI46040.1]; BL14DL4_02434 [AVI47662.1]
GH3 (1): BL14DL4_02796 [AVI47986.1]
GH3+CBM92+CBM6 (1): BL14DL4_01791 (BglX) [AVI47020.1]
GH4 (4): BL14DL4_03735 (MelA) [AVI48881.1]; BL14DL4_02331 (CelF) [AVI47559.1]; BL14DL4_02936 [AVI48119.1]; BL14DL4_03446 (GlvA) [AVI48613.1]
GH5 (2): BL14DL4_04368 [AVI49505.1]; BL14DL4_04369 [AVI49506.1]
GH5+CBM3 (1): BL14DL4_00305 [AVI45571.1]
GH9+CBM3 (1): BL14DL4_04366 [AVI49503.1]
GH12 (1): BL14DL4_01514 [AVI46744.1]
GH13 (4): BL14DL4_03259 [AVI48427.1]; BL14DL4_03388 (TreC) [AVI48555.1]; BL14DL4_01511 [AVI46741.1]; BL14DL4_03251 (AmyA) [AVI48419.1]
GH18 (1): BL14DL4_02940 [AVI48123.1]
GH18+CBM5 (1): BL14DL4_02939 [AVI48122.1]
GH23 (2): BL14DL4_00424 [AVI45689.1]; BL14DL4_03850 [AVI48994.1]
GH25+CBM50 (1): BL14DL4_01837 [AVI47066.1]
GH26 (1): BL14DL4_03329 (GmuG) (fragment) [AVI48497.1]
GH28 (1): BL14DL4_01760 [AVI46989.1]
GH31 (2): BL14DL4_01790 (YicI) [AVI47019.1]; BL14DL4_00336 (MalZ) [AVI45602.1]
GH32 (3): BL14DL4_01956 (LevB) [AVI47185.1]; BL14DL4_02256 (SacA) [AVI47484.1]; BL14DL4_02417 [AVI47645.1]
GH32+CBM66 (1): BL14DL4_01037 [AVI46294.1]
GH42 (3): BL14DL4_03047 [AVI48230.1]; BL14DL4_03977 (LacZ) [AVI49117.1]; BL14DL4_02513 (BgaB) [AVI47741.1]
GH43 (3): BL14DL4_01240 [AVI46496.1]; BL14DL4_03893 [AVI49036.1]; BL14DL4_02456 [AVI47684.1]
GH43+CBM91 (2): BL14DL4_03454 (XynD) [AVI48621.1]; BL14DL4_03455 (XynB) [AVI48622.1]
GH48 (1): BL14DL4_04367 [AVI49504.1]
GH51 (1): BL14DL4_01232 (AbfA) [AVI46488.1]
GH53 (1): BL14DL4_02512 [AVI47740.1]
GH65 (1): BL14DL4_03258 (MapA) [AVI48426.1]
GH68 (1): BL14DL4_01955 (SacB) [AVI47184.1]
GH73 (3): BL14DL4_02065 [AVI47293.1]; BL14DL4_01536 [AVI46766.1]; BL14DL4_01844 [AVI47073.1]
GH105 (2): BL14DL4_01371 (YteR) [AVI46625.1]; BL14DL4_03966 [AVI49107.1]
GH126 (1): BL14DL4_02468 [AVI47696.1]
GH171 (1): BL14DL4_02795 (NagZ) [AVI47985.1]
GT1 (3): BL14DL4_04433 [AVI49568.1]; BL14DL4_03430 [AVI48597.1]; BL14DL4_03125 [AVI48308.1]
GT2 (11): BL14DL4_02043 (TuaG) [AVI47271.1]; BL14DL4_02471 (MgdA) [AVI47699.1]; BL14DL4_01938 (EpsE) [AVI47167.1]; BL14DL4_02425 [AVI47653.1]; BL14DL4_03399 [AVI48566.1]; BL14DL4_02253 [AVI47481.1]; BL14DL4_01935 (EpsH) [AVI47164.1]; BL14DL4_00378 (Dpm1) [AVI45644.1]; BL14DL4_03474 (ArnC) [AVI48641.1]; BL14DL4_02397 (BcsA) [AVI47625.1]; BL14DL4_01933 (EpsJ) [AVI47162.1]
GT4 (9): BL14DL4_00885 [AVI46145.1]; BL14DL4_00607 [AVI45870.1]; BL14DL4_00428 (WaaG) [AVI45693.1]; BL14DL4_02059 (TagF) [AVI47287.1]; BL14DL4_02048 (TuaC) [AVI47276.1]; BL14DL4_02042 (TuaH) [AVI47270.1]; BL14DL4_01400 [AVI46654.1]; BL14DL4_01937 (EpsF) [AVI47166.1]; BL14DL4_01939 (EpsD) [AVI47168.1]
GT4+GT2 (1): BL14DL4_03398 (MigA) [AVI48565.1]
GT5 (1): BL14DL4_01435 (GlgA) [AVI46689.1]
GT8 (1): BL14DL4_02307 (WaaJ) [AVI47535.1]
GT26 (1): BL14DL4_02063 (TagA) [AVI47291.1]
GT28 (3): BL14DL4_00554 (UgtP) [AVI45817.1]; BL14DL4_04228 (MurG) [AVI49365.1]; BL14DL4_01498 [AVI46728.1]
GT35 (1): BL14DL4_01434 (GlgP) [AVI46688.1]
GT51 (4): BL14DL4_00593 (MrcA) [AVI45856.1]; BL14DL4_03680 [AVI48827.1]; BL14DL4_02219 [AVI47447.1]; BL14DL4_01589 [AVI46819.1]
GT119 (6): BL14DL4_02267 [AVI47495.1]; BL14DL4_02268 [AVI47496.1]; BL14DL4_04227 [AVI49364.1]; BL14DL4_03246 [AVI48414.1]; BL14DL4_04190 [AVI49327.1]; BL14DL4_03245 [AVI48413.1]
GT122 (1): BL14DL4_01936 [AVI47165.1]
GTnc (1): BL14DL4_03397 [AVI48564.1]
PL1 (2): BL14DL4_01263 [AVI46519.1]; BL14DL4_02374 [AVI47602.1]
PL3 (1): BL14DL4_01988 (PelC) [AVI47216.1]
PL9 (1): BL14DL4_00313 [AVI45579.1]
PL11 (2): BL14DL4_03971 (YesW) [AVI49112.1]; BL14DL4_03974 (YesX) [AVI49114.1]
PL26 (1): BL14DL4_03978 [AVI49118.1]
CE4 (4): BL14DL4_03250 [AVI48418.1]; BL14DL4_02783 [AVI47978.1]; BL14DL4_04381 [AVI49518.1]; BL14DL4_03420 [AVI48587.1]
CE7 (1): BL14DL4_02980 [AVI48163.1]
CE8 (1): BL14DL4_01747 [AVI46977.1]
CE9 (1): BL14DL4_02566 [AVI47790.1]
CE12 (4): BL14DL4_03976 (RgaE) [AVI49116.1]; BL14DL4_02345 (fragment) [AVI47573.1]; BL14DL4_03973 [AVI49113.1]; BL14DL4_03968 [AVI49109.1]
CE14 (1): BL14DL4_00608 [AVI45871.1]
AA10 (1): BL14DL4_03119 [AVI48302.1]
CBM34+GH13 (1): BL14DL4_03253 [AVI48421.1]
CBM48+GH13 (1): BL14DL4_01438 (GlgB) [AVI46692.1]
CBM50 (5): BL14DL4_01152 [AVI46409.1]; BL14DL4_00663 [AVI45926.1]; BL14DL4_03937 [AVI49079.1]; BL14DL4_04106 [AVI49243.1]; BL14DL4_01122 [AVI46379.1]
CBM50+CBM50 (4): BL14DL4_03905 [AVI49047.1]; BL14DL4_03593 [AVI48740.1]; BL14DL4_00433 (LytE) [AVI45698.1]; BL14DL4_00670 (LytM) [AVI45933.1]
CBM50+CBM50+CBM50+CBM50 (1): BL14DL4_00487 (LytF) [AVI45751.1]
CBM50+CBM50+GH18 (2): BL14DL4_04437 [AVI49572.1]; BL14DL4_02620 [AVI47837.1]
CBM63 (1): BL14DL4_00495 [AVI45759.1]
CBM68+CBM48+GH13 (1): BL14DL4_01350 [AVI46605.1]